beta-Alanine metabolism - Oncorhynchus mykiss (rainbow trout)
KEGG pathway omy00410
Organism: Oncorhynchus mykiss (rainbow trout) (Eukaryotes > Animals > Fishes > other Teleostei)
Projected from a reference pathway through KEGG orthologs, so not all of it need apply to this organism.
Class: Metabolism > Metabolism of other amino acids

Pyrimidine degradation, uracil => beta-alanine, thymine => 3-aminoisobutanoate (module M00046, complete in this genome)
(1) Uracil <=> 5,6-Dihydrouracil. 5,6-Dihydrouracil + NADP+ <=> Uracil + NADPH + H+ (R00978, EC 1.3.1.2). Catalysed by dihydropyrimidine dehydrogenase (NADP+): 110535495, 110530943.
(2) 5,6-Dihydrouracil <=> 3-Ureidopropionate. 5,6-Dihydrouracil + H2O <=> 3-Ureidopropionate (R02269, EC 3.5.2.2). Catalysed by dihydropyrimidinase: dpys (110512399).
(3) 3-Ureidopropionate <=> beta-Alanine. 3-Ureidopropionate + H2O <=> beta-Alanine + CO2 + Ammonia (R00905, EC 3.5.1.6). Catalysed by beta-ureidopropionase: upb1 (100305292).
(4) New starting compound: Thymine => (R)-5,6-Dihydrothymine. (R)-5,6-Dihydrothymine + NADP+ <=> Thymine + NADPH + H+ (R01415, EC 1.3.1.2). Catalysed by dihydropyrimidine dehydrogenase (NADP+): 110535495, 110530943.
(5) (R)-5,6-Dihydrothymine => (R)-3-Ureidoisobutyrate. (R)-5,6-Dihydrothymine + H2O <=> (R)-3-Ureidoisobutyrate (R03055, EC 3.5.2.2). Catalysed by dihydropyrimidinase: dpys.
(6) (R)-3-Ureidoisobutyrate => (R)-3-Amino-2-methylpropanoate. (R)-3-Ureidoisobutyrate + H2O <=> (R)-3-Amino-2-methylpropanoate + CO2 + Ammonia (R04666, EC 3.5.1.6). Catalysed by beta-ureidopropionase: upb1.

Malonate semialdehyde pathway, propanoyl-CoA => acetyl-CoA (module M00013, partly present)
(1) Propanoyl-CoA <=> Propenoyl-CoA. Electron-transferring flavoprotein + Propanoyl-CoA <=> Reduced electron-transferring flavoprotein + Propenoyl-CoA (R04432, EC 1.3.8.1). Catalysed by butyryl-CoA dehydrogenase: 110509620, acads (110523407). Alternatively: Propanoyl-CoA + Oxygen <=> Propenoyl-CoA + Hydrogen peroxide (R12356, EC 1.3.3.6). Catalysed by acyl-CoA oxidase: 110485953, acox1 (110493673), acox3 (110500378).
(2) Propenoyl-CoA <=> 3-Hydroxypropionyl-CoA. 3-Hydroxypropionyl-CoA <=> Propenoyl-CoA + H2O (R03045, EC 4.2.1.17). Catalysed by enoyl-CoA hydratase: echs1 (110525807); enoyl-CoA hydratase / 3-hydroxyacyl-CoA dehydrogenase / 3,2-trans-enoyl-CoA isomerase: ehhadh (110501984); enoyl-CoA hydratase / long-chain 3-hydroxyacyl-CoA dehydrogenase: hadhab (110497612), 110505842.
(3) 3-Hydroxypropionyl-CoA <=> 3-Hydroxypropanoate. 3-Hydroxypropanoate + CoA <=> 3-Hydroxypropionyl-CoA + H2O (R03158, EC 3.1.2.4). Catalysed by 3-hydroxyisobutyryl-CoA hydrolase: hibch (110520011).
(4) 3-Hydroxypropanoate <=> 3-Oxopropanoate. Reaction R01608. No gene is listed for this step.
(5) 3-Oxopropanoate => Acetyl-CoA. 3-Oxopropanoate + CoA + NAD+ <=> Acetyl-CoA + CO2 + NADH + H+ (R00705, EC 1.2.1.18, 1.2.1.27). Catalysed by malonate-semialdehyde dehydrogenase (acetylating) / methylmalonate-semialdehyde dehydrogenase: 110522458, 110529862, 110497902. Alternatively: 3-Oxopropanoate + CoA + NADP+ <=> Acetyl-CoA + CO2 + NADPH + H+ (R00706, EC 1.2.1.18). Catalysed by malonate-semialdehyde dehydrogenase (acetylating) / methylmalonate-semialdehyde dehydrogenase: 110522458, 110529862, 110497902.

Further reactions
* beta-Alanine <=> 3-Oxopropanoate. beta-Alanine + 2-Oxoglutarate <=> 3-Oxopropanoate + L-Glutamate (R00908, EC 2.6.1.19). Catalysed by 4-aminobutyrate aminotransferase / (S)-3-amino-2-methylpropionate transaminase: abat (110512779), 110485542, 110485544, abat (110538860).
* beta-Alanine <=> beta-Alanyl-L-lysine. ATP + L-Lysine + beta-Alanine <=> ADP + Orthophosphate + beta-Alanyl-L-lysine (R00910, EC 6.3.2.11). Catalysed by carnosine synthase: 110488634, 110504839.
* beta-Alanine => beta-Alanyl-L-arginine. ATP + L-Arginine + beta-Alanine <=> ADP + Orthophosphate + beta-Alanyl-L-arginine (R00912, EC 6.3.2.11). Catalysed by carnosine synthase: 110488634, 110504839.
* beta-Alanine => Carnosine. ATP + L-Histidine + beta-Alanine <=> ADP + Orthophosphate + Carnosine (R01164, EC 6.3.2.11). Catalysed by carnosine synthase: 110488634, 110504839.
* Carnosine => beta-Alanine + L-Histidine. Carnosine + H2O <=> beta-Alanine + L-Histidine (R01166, EC 3.4.13.18, 3.4.13.20). Catalysed by beta-Ala-His dipeptidase: 110485118; cytosolic nonspecific dipeptidase: 110496332, 110511684, 110485134, 110488252.
* beta-Alanine => beta-Alanyl-N(pi)-methyl-L-histidine. ATP + N(pi)-Methyl-L-histidine + beta-Alanine <=> ADP + Orthophosphate + beta-Alanyl-N(pi)-methyl-L-histidine (R03286, EC 6.3.2.11). Catalysed by carnosine synthase: 110488634, 110504839.
* beta-Alanyl-N(pi)-methyl-L-histidine => beta-Alanine. beta-Alanyl-N(pi)-methyl-L-histidine + H2O <=> beta-Alanine + N(pi)-Methyl-L-histidine (R03288, EC 3.4.13.20). Catalysed by beta-Ala-His dipeptidase: 110485118.
* L-Aspartate => beta-Alanine. L-Aspartate <=> beta-Alanine + CO2 (R00489, EC 4.1.1.11, 4.1.1.15). Catalysed by glutamate decarboxylase: 110501463, 110509206, gad2 (110489846), 110530340, 110530341, 110530669, gad1a (110520097); sulfinoalanine decarboxylase / aspartate 1-decarboxylase: 110502320, 110515934, 110526912.
* Malonyl-CoA => Acetyl-CoA. Malonyl-CoA <=> Acetyl-CoA + CO2 (R00233, EC 4.1.1.9). Catalysed by malonyl-CoA decarboxylase: 110520029, 110494554.
* Spermine => Spermidine + 3-Aminopropanal. Spermine + Oxygen + H2O <=> Spermidine + 3-Aminopropanal + Hydrogen peroxide (R09076, EC 1.5.3.16). Catalysed by spermine oxidase: smox (110534332), 110498677.
* 3-Aminopropanal => beta-Alanine. 3-Aminopropanal + NAD+ + H2O <=> beta-Alanine + NADH + H+ (R00904, EC 1.2.1.3, 1.2.1.5). Catalysed by aldehyde dehydrogenase (NAD+): 110503243, aldh3a2b (110490101), 110503794, 110504740, aldh16a1 (110537937), 110538859, 110508067, 110508068; aldehyde dehydrogenase (NAD(P)+): aldh3b4 (110525358), 110538696, 110486749; aldehyde dehydrogenase family 9 member A1: aldh9a1a.1 (110524695); aldehyde dehydrogenase family 7 member A1: aldh7a1 (110523197).
* 4-Aminobutyraldehyde => 4-Aminobutanoate. 4-Aminobutyraldehyde + NAD+ + H2O <=> 4-Aminobutanoate + NADH + H+ (R02549, EC 1.2.1.3). Catalysed by aldehyde dehydrogenase (NAD+): 110503243, aldh3a2b, 110503794, 110504740, aldh16a1, 110538859, 110508067, 110508068; aldehyde dehydrogenase family 9 member A1: aldh9a1a.1; aldehyde dehydrogenase family 7 member A1: aldh7a1.
* 1,3-Diaminopropane => 3-Aminopropanal. 1,3-Diaminopropane + Oxygen + H2O <=> 3-Aminopropanal + Ammonia + Hydrogen peroxide (R03139, EC 1.4.3.21). Catalysed by primary-amine oxidase: 110538408, 110486385.

Compounds on the reference map, across all species
Acetyl-CoA; L-Aspartate; Malonyl-CoA; beta-Alanine; Propanoyl-CoA; Uracil; L-Histidine; 3-Oxopropanoate; Spermidine; 4-Aminobutanoate; Malonate; Carnosine; 5,6-Dihydrouracil; 4-Aminobutyraldehyde; Spermine; Propynoate; Pantothenate; Propenoyl-CoA; 1,3-Diaminopropane; 3-Hydroxypropanoate; N-Acetyl-beta-alanine; beta-Alanyl-N(pi)-methyl-L-histidine; beta-Alanyl-CoA; 3-Ureidopropionate; D-4'-Phosphopantothenate; Quinolinate; beta-Alanyl-L-arginine; beta-Alanyl-L-lysine; 3-Aminopropanal; 3-Hydroxypropionyl-CoA; beta-Nitropropanoate; 3-Aminopropiononitrile

Modules complete in this genome
* Pyrimidine degradation, uracil => beta-alanine, thymine => 3-aminoisobutanoate (M00046)

Related pathways
* Fatty acid biosynthesis; Pyrimidine metabolism; Alanine, aspartate and glutamate metabolism; Arginine and proline metabolism; Propanoate metabolism; Pantothenate and CoA biosynthesis
